EMBL GEMs Novosphingobium malaysiense MUSC 273: Amino acids and related molecules
Organism: Novosphingobium malaysiense MUSC 273
9 reactions and 4 genes.
The model file names no subsystems; reactions are grouped by the subsystem or pathway that their identifiers have in BiGG, VMH, KEGG or MetaCyc, so a group may be only a fragment of its pathway.

- N2-Acetyl-L-ornithine + H2O → Acetate + L Ornithine in the cytosol. Acetylornithine deacetylase (EC 3.5.1.14, 3.5.1.16), no gene assigned.
- Carbamoyl phosphate + L Ornithine ⇌ L-Citrulline + H+ + Phosphate in the cytosol. Ornithine carbamoyltransferase (EC 2.1.3.3), encoded by WP_039280716.1.
- (R)-2,3-Dihydroxy-3-methylpentanoate → H2O + R 2 Oxo 3 methylpentanoate in the cytosol. Dihydroxy acid dehydratase  2 3 dihydroxy 3 methylpentanoate, no gene assigned.
- H2O + L-Isoleucine + Nicotinamide adenine dinucleotide ⇌ H+ + Nicotinamide adenine dinucleotide - reduced + Ammonium + R 2 Oxo 3 methylpentanoate in the cytosol. Isoleucine dehydrogenase (EC 1.4.1.20, 1.4.1.9), encoded by WP_039279186.1.
- H2O + N-Formimidoyl-L-glutamate → L-Glutamate + Formamide in the cytosol. Formimidoylglutamase (EC 3.5.3.8), no gene assigned.
- L-Glutamate + 3-(Imidazol-4-yl)-2-oxopropyl phosphate → 2-Oxoglutarate + H+ + L-Histidinol phosphate in the cytosol. Histidinol phosphate transaminase (EC 2.6.1.9), encoded by WP_039279280.1.
- D-erythro-1-(Imidazol-4-yl)glycerol 3-phosphate + H+ → H2O + 3-(Imidazol-4-yl)-2-oxopropyl phosphate in the cytosol. Imidazoleglycerol phosphate dehydratase (EC 4.2.1.19), encoded by WP_039287583.1.
- Coenzyme A + Nicotinamide adenine dinucleotide + S Methylmalonate semialdehyde → CO2 + Nicotinamide adenine dinucleotide - reduced + Propanoyl-CoA in the cytosol. Methylmalonate semialdehyde dehydrogenase  acylating, no gene assigned.
- H2O + S-Ribosyl-L-homocysteine → L-Homocysteine + D-Ribose in the cytosol. 5 deoxyribos 5 ylhomocysteinase (EC 4.4.1.21), no gene assigned.

Genes: WP_039279280.1, WP_039287583.1, WP_039279186.1, WP_039280716.1